Organism: Beta vulgaris subsp. vulgaris
Source: MapMan bin assignment (MapMan store resource 534)

Genes assigned to this bin (4):
bv3_058110_rawr, bv5_123800_oiiq, bv7_160450_hzcf, bv7_160460_npmi

MapMan bin: Protein modification > phosphorylation > protein aspartate phosphatase superfamily > FCP phosphatase families > subcluster I phosphatase
Identifier: 18.4.26.1.7
Parent bin: Protein modification > phosphorylation > protein aspartate phosphatase superfamily > FCP phosphatase families
